Cysteine and methionine metabolism in Chlamydophila abortus (strain S26/3)
Subsystem of Path2Models BMID000000141383, a genome-scale metabolic model of Chlamydophila abortus (strain S26/3). It holds 8 reactions and 5 genes.
The model assigns no subsystems; reactions are grouped by the KEGG pathway of their KEGG reaction, so a group may be only a fragment of its pathway. Arrows are two-way because the pipeline did not curate directions.

- ATP + L-aspartate(1-) ⇌ 4-phosphonato-L-aspartic acid(2-) + ADP in the intracellular. ATP:L-aspartate 4-phosphotransferase (EC 2.7.2.4), encoded by CAB678 or MetaCyc_GJB0_698_MONOMER. KEGG R00480.
- H(+) + 4-phosphonato-L-aspartic acid(2-) + NADPH ⇌ L-aspartate 4-semialdehyde + NADP(+) + phosphate in the intracellular. L-Aspartate-4-semialdehyde:NADP+ oxidoreductase (phosphorylating) (EC 1.2.1.11), encoded by CAB679 or MetaCyc_GJB0_699_MONOMER. KEGG R02291.
- H(+) + L-aspartate 4-semialdehyde + NADPH ⇌ L-homoserine zwitterion + NADP(+) in the intracellular. L-homoserine:NADP+ oxidoreductase (EC 1.1.1.3), encoded by MetaCyc_GJB0_698_MONOMER. KEGG R01775.
- 2-oxoglutarate + L-cysteate(1-) ⇌ 3-sulfonatopyruvate(2-) + L-glutamate in the intracellular. L-cysteate:2-oxoglutarate aminotransferase (EC 2.6.1.1), encoded by CAB005. KEGG R02433.
- 2-oxoglutarate + 3-sulfino-L-alanine ⇌ 3-sulfinyl-pyruvate + L-glutamate in the intracellular. 3-sulfino-L-alanine:2-oxoglutarate aminotransferase (EC 2.6.1.-, 2.6.1.1), encoded by CAB005. KEGG R02619.
- 2-oxoglutarate + L-cysteine zwitterion ⇌ 3-mercaptopyruvate + L-glutamate in the intracellular. L-Cysteine:2-oxoglutarate aminotransferase (EC 2.6.1.1, 2.6.1.3), encoded by CAB005. KEGG R00895.
- 2-oxoglutarate + L-cysteine zwitterion ⇌ 3-mercaptopyruvate + glutamate(1-) in the intracellular. L-cysteine:2-oxoglutarate aminotransferase (EC 2.6.1.1), encoded by CAB005. KEGG R00896.
- L-methionine zwitterion + (6S)-5,6,7,8-tetrahydrofolate ⇌ homocysteine zwitterion + 5-methyltetrahydrofolate(2-) in the intracellular. 5-Methyltetrahydrofolate:L-homocysteine S-methyltransferase (EC 2.1.1.13, 2.1.1.14), no gene assigned. KEGG R00946.

Genes: CAB678, MetaCyc_GJB0_698_MONOMER, CAB679, MetaCyc_GJB0_699_MONOMER, CAB005